# Glyoxylate and dicarboxylate metabolism - Anoxybacillus dikiliensis
KEGG pathway anox00630
Organism: Anoxybacillus dikiliensis (Prokaryotes > Bacteria > Bacilli > Anoxybacillus)
Genes are placed on KEGG's reference pathway by orthology. The organism may not use every step.
Only part of this genome's gene assignments is listed here.
Class: Metabolism > Carbohydrate metabolism

Reactions:
  (R)-Methylmalonyl-CoA <=> Succinyl-CoA (R00833, EC 5.4.99.2). Catalysed by methylmalonyl-CoA mutase: scpA (ACPF7I_09405).
  Glycolate + Oxygen <=> Glyoxylate + Hydrogen peroxide (R00475, EC 1.1.3.15). Catalysed by glycolate dehydrogenase FAD-linked subunit: glcD (ACPF7I_04095).
  Glycine => Ammonia. Glycine + Tetrahydrofolate + NAD+ <=> 5,10-Methylenetetrahydrofolate + Ammonia + CO2 + NADH + H+ (R01221, EC 1.4.1.27). Catalysed by dihydrolipoyl dehydrogenase: lpdA (ACPF7I_04755), lpdA (ACPF7I_09430); glycine cleavage system T protein (aminomethyltransferase): gcvT (ACPF7I_09675).
  Acetyl-CoA + Oxaloacetate <=> Citrate. Citrate + CoA <=> Acetyl-CoA + H2O + Oxaloacetate (R00351, EC 2.3.3.5). Catalysed by 2-methylcitrate synthase: citZ (ACPF7I_11425).
  Isocitrate => Glyoxylate. Isocitrate <=> Succinate + Glyoxylate (R00479, EC 4.1.3.1). Catalysed by isocitrate/methylisocitrate lyase: aceA (ACPF7I_02890).
  Glycolate => Glyoxylate. Glycolate + Acceptor <=> Glyoxylate + Reduced acceptor (R00476, EC 1.1.99.14). Catalysed by glycolate dehydrogenase FAD-linked subunit: glcD.
  L-Glutamate => L-Glutamine. ATP + L-Glutamate + Ammonia <=> ADP + Orthophosphate + L-Glutamine (R00253, EC 6.3.1.2). Catalysed by glutamine synthetase: glnA (ACPF7I_06635), glnA (ACPF7I_07180).
  Acetate => Acetyl-CoA. ATP + Acetate + CoA <=> AMP + Diphosphate + Acetyl-CoA (R00235, EC 6.2.1.1). Catalysed by acetyl-CoA synthetase: mbcS (ACPF7I_11610), acsA (ACPF7I_11670).
  N-Formylderivatives => Formate. 10-Formyltetrahydrofolate + H2O <=> Formate + Tetrahydrofolate (R00944, EC 3.5.1.10). Catalysed by formyltetrahydrofolate deformylase: purU (ACPF7I_07050).
